caffeine degradation III (bacteria, via demethylation) in Hypericibacter adhaerens
Subsystem of Hypericibacter-adhaerens (paromita98/RECONSTRUCTION-OF-GENOME-SCALE-METABOLIC-MODEL), a genome-scale metabolic model of Hypericibacter adhaerens. It holds 10 reactions and 8 genes.

- H2O + NAD + HYXN <=> H+ + NADH + XAN in the cytosol. hypoxanthine:NAD+ oxidoreductase (EC 1.17.1.4, 1.1.1.204), encoded by NZ_CP042582_1_1151240_1148940 or NZ_CP042582_1_1694357_1692051 or NZ_CP042582_1_2359249_2361531 or NZ_CP042582_1_2788819_2791149 or NZ_CP042582_1_2986664_2988814 or NZ_CP042582_1_3311165_3313336 or NZ_CP042582_1_3789757_3791976 or NZ_CP042582_1_5147440_5145137. KEGG R01768; MetaNetX MNXR100747.
- H2O + NAD + XAN <=> H+ + NADH + Urate in the cytosol. xanthine:NAD+ oxidoreductase (EC 1.17.1.4, 1.1.1.204), encoded by NZ_CP042582_1_1151240_1148940 or NZ_CP042582_1_1694357_1692051 or NZ_CP042582_1_2359249_2361531 or NZ_CP042582_1_2788819_2791149 or NZ_CP042582_1_2986664_2988814 or NZ_CP042582_1_3311165_3313336 or NZ_CP042582_1_3789757_3791976 or NZ_CP042582_1_5147440_5145137. KEGG R02103; MetaNetX MNXR105225.
- H2O + O2 + XAN => H2O2 + Urate in the cytosol. Xanthine:oxygen oxidoreductase (EC 1.17.3.2, 1.1.3.22), no gene assigned. KEGG R02107; MetaNetX MNXR105228.
- H2O + O2 + HYXN => H2O2 + XAN in the cytosol. Hypoxanthine:oxygen oxidoreductase (EC 1.17.3.2, 1.1.3.22), no gene assigned. KEGG R01769; MetaNetX MNXR105229.
- H2O + O2 + 1-Methylxanthine => H2O2 + 1-Methyluric acid in the cytosol. 1-methylxanthine:oxygen oxidoreductase (EC 1.17.3.2, 1.1.3.22), no gene assigned.
- H2O + O2 + Paraxanthine => H2O2 + 1,7-Dimethyluric acid in the cytosol. 1,7-dimethylxanthine:oxygen oxidoreductase (EC 1.17.3.2, 1.1.3.22), no gene assigned. KEGG R07977; MetaNetX MNXR111560.
- H2O + O2 + Theobromine => H2O2 + 3,7-Dimethyluric acid in the cytosol. 3,7-dimethylxanthine:oxygen oxidoreductase (EC 1.17.3.2, 1.1.3.22), no gene assigned. KEGG R07978; MetaNetX MNXR111561.
- H2O + O2 + 7-Methylxanthine => H2O2 + 7-Methyluric acid in the cytosol. 7-methylxanthine:oxygen oxidoreductase (EC 1.17.3.2, 1.1.3.22), no gene assigned. KEGG R07979; MetaNetX MNXR111562.
- 2 H2O + 2 O2 + Mercaptopurine => 2 H2O2 + 6-Thiourate in the cytosol. 6-mercaptopurin:oxygen oxidoreductase (EC 1.17.3.2, 1.1.3.22), no gene assigned. KEGG R08235; MetaNetX MNXR111795.
- H2O + H+ + O2 + 4-Imidazolone-5-propanoate => H2O2 + Hydantoin-propionate in the cytosol. 4-imidazolone-5-propanoate:oxygen oxidoreductase (EC 1.17.3.2, 1.1.3.22), no gene assigned. KEGG R00069; MetaNetX MNXR106371.

Genes: NZ_CP042582_1_1151240_1148940, NZ_CP042582_1_1694357_1692051, NZ_CP042582_1_2359249_2361531, NZ_CP042582_1_2788819_2791149, NZ_CP042582_1_2986664_2988814, NZ_CP042582_1_3311165_3313336, NZ_CP042582_1_3789757_3791976, NZ_CP042582_1_5147440_5145137